Fatty acid oxidation in Acinetobacter junii CIP 64 5
Subsystem of AGORA2 Acinetobacter junii CIP 64 5, a genome-scale metabolic model of Acinetobacter junii CIP 64 5, version 2.01. It holds 18 reactions and 19 genes.

reaction | equation | compartment | EC | gene rule | PMID
acetyl-CoA C-acyltransferase (butanoyl-CoA) (r) | Acetyl-CoA + Butanoyl-CoA <-> 3-Oxohexanoyl-CoA + CoA | cytosol | 2.3.1.16 | (F948_RS08580 or F948_RS00640 or F948_RS11420 or F948_RS11365) or (F948_RS11420 or F948_RS07005 or F948_RS11365 or F948_RS08580 or F948_RS00640 or WP_004908831.1) | -
acetyl-CoA C-acyltransferase (hexanoyl-CoA) (r) | Acetyl-CoA + Hexanoyl-CoA (n-C6:0CoA) <-> 3-Oxooctanoyl-CoA + CoA | cytosol | 2.3.1.16 | F948_RS00640 or F948_RS08580 or F948_RS11365 or F948_RS11420 | -
acetyl-CoA C-acyltransferase (octanoyl-CoA) (r) | Acetyl-CoA + Octanoyl-CoA (n-C8:0CoA) <-> 3-Oxodecanoyl-CoA + CoA | cytosol | 2.3.1.16 | F948_RS11420 or F948_RS11365 or F948_RS08580 or F948_RS00640 | -
acetyl-CoA C-acyltransferase (decanoyl-CoA) (r) | Acetyl-CoA + Decanoyl-CoA (n-C10:0CoA) <-> 3-Oxododecanoyl-CoA + CoA | cytosol | 2.3.1.16 | F948_RS00640 or F948_RS08580 or F948_RS11365 or F948_RS11420 | -
acetyl-CoA C-acyltransferase (dodecanoyl-CoA) (r) | Acetyl-CoA + Dodecanoyl-CoA (n-C12:0CoA) <-> 3-Oxotetradecanoyl-CoA + CoA | cytosol | 2.3.1.16 | F948_RS08580 or F948_RS00640 or F948_RS11420 or F948_RS11365 | -
acetyl-CoA C-acyltransferase (tetradecanoyl-CoA) (r) | Acetyl-CoA + Tetradecanoyl-CoA (n-C14:0CoA) <-> 3-oxopalmitoyl-CoA(4-) + CoA | cytosol | 2.3.1.16 | F948_RS00640 or F948_RS08580 or F948_RS11365 or F948_RS11420 | -
Acylcoa Hydrolase, Cis, Cis-11, 14-Eicosadienoyl Coenzyme A | cis,cis-11,14-eicosadienoyl-CoA + H2O -> CoA + Cis,Cis-11,14-Eicosadienoic Acid + H+ | cytosol | - | F948_RS05810 or WP_004914389.1 or F948_RS04745 or WP_004961440.1 | -
(13Z,16Z)-Docosadi-13,16-enoyl-CoA hydrolase | (13Z,16Z)-Docosadi-13,16-enoyl-CoA + H2O <-> CoA + 13,16-Docosadienoic acid + 2 H+ | cytosol | - | F948_RS04745 or WP_004961440.1 or WP_004914389.1 or F948_RS05810 | -
fatty-acyl-ACP hydrolase | H2O + Octanoyl-ACP (n-C8:0ACP) -> acyl carrier protein + H+ + octanoate (n-C8:0) | cytosol | 3.1.2.21 | F948_RS05810 or WP_004914389.1 or F948_RS04745 or WP_004961440.1 | -
Acetyl Coenzyme A Acp Transacylase | acyl carrier protein + Acetyl-CoA <-> Acetyl-ACP + CoA | cytosol | 2.3.1.38 | F948_RS14905 and unknown gene | -
fatty-acyl-ACP hydrolase | Decanoyl-ACP (n-C10:0ACP) + H2O <-> acyl carrier protein + caprate + H+ | cytosol | - | WP_004914389.1 or F948_RS05810 or F948_RS04745 or WP_004961440.1 | -
Malonyl Coenzyme A-Acp Transacylase | acyl carrier protein + Malonyl-CoA <-> CoA + Malonyl-[acyl-carrier protein] | cytosol | 2.3.1.85 | WP_004960135.1 or F948_RS03785 | -
(3S)-3-Hydroxyacyl-CoA:NAD+ oxidoreductase | (S)-3-Hydroxyacyl-CoA + NAD+ <-> 3-Oxoacyl-CoA + H+ + NADH | cytosol | - | F948_RS00645 or F948_RS07975 or F948_RS11425 | -
Palmitoyl Coenzyme A Hydrolase | clupanodonyl CoA + H2O -> clupanodonic acid + CoA + H+ | cytosol | 3.1.2.2 | F948_RS05810 or WP_004914389.1 or WP_004961440.1 or F948_RS04745 | -
Palmitoyl Coenzyme A Hydrolase | 11Z,14Z,17Z-Eicosatrienoyl Coenzyme A + H2O -> 11,14,17-Eicosatrienoic acid + CoA + H+ | cytosol | 3.1.2.2 | WP_004914389.1 or F948_RS05810 or F948_RS04745 or WP_004961440.1 | -
Palmitoyl Coenzyme A Hydrolase | adrenyl coenzyme A + H2O -> adrenic acid + CoA + H+ | cytosol | 3.1.2.2 | WP_004961440.1 or F948_RS04745 or F948_RS05810 or WP_004914389.1 | -
(R)-10-Hydroxystearate 10-hydro-lyase | (R)-10-Hydroxystearate <-> H2O + octadecenoate (n-C18:1) | cytosol | - | F948_RS11915 | -
Palmitoyl-CoA:retinol O-acyltransferase | O2 + Palmitoyl-CoA (n-C16:0CoA) + All-trans-Retinol -> Retinyl Palmitate + CoA + H2O | cytosol | - | F948_RS12080 or pta [WP_004909207.1] | -